L-phenylalanine biosynthesis in Leptospira kemamanensis

Class: Amino-acid biosynthesis. Proteins placed by automatic annotation (unreviewed entries).

Sub-pathway: phenylpyruvate from prephenate
Step 1 of 1: prephenate dehydratase (EC 4.2.1.51); chorismate mutase (EC 5.4.99.5). Genes: pheA (EHQ59_09120, A0A4R9JPP4)
  prephenate + H(+) = 3-phenylpyruvate + CO2 + H2O [RHEA:21648]
  chorismate = prephenate [RHEA:13897]
